MapMan bin: Lipid metabolism > glycerolipid biosynthesis > phosphatidylglycerol
Species: Tripterygium wilfordii
Database: MapMan bin assignment (PLAZA 5.0)
Identifier: 5.2.7
Parent bin: Lipid metabolism > glycerolipid biosynthesis
Child terms with annotated genes: Lipid metabolism > glycerolipid biosynthesis > phosphatidylglycerol > CDP-diacylglycerol synthase (3); Lipid metabolism > glycerolipid biosynthesis > phosphatidylglycerol > phosphatidylglycerophosphate synthase (PGPS) (2); Lipid metabolism > glycerolipid biosynthesis > phosphatidylglycerol > phosphatidylglycerophosphate phosphatase (PGPP) (1); Lipid metabolism > glycerolipid biosynthesis > phosphatidylglycerol > phosphatidylglycerophosphate phosphatase (PTPMT) (6)

Lipid metabolism > glycerolipid biosynthesis > phosphatidylglycerol > CDP-diacylglycerol synthase (3):
- TWI23G1139
- TWI38G2384
- TWI63G1403

Lipid metabolism > glycerolipid biosynthesis > phosphatidylglycerol > phosphatidylglycerophosphate synthase (PGPS) (2):
- TWI15G1145
- TWI63G1287

Lipid metabolism > glycerolipid biosynthesis > phosphatidylglycerol > phosphatidylglycerophosphate phosphatase (PGPP) (1):
- TWI59G0166

Lipid metabolism > glycerolipid biosynthesis > phosphatidylglycerol > phosphatidylglycerophosphate phosphatase (PTPMT) (6):
TWI59G1244, TWI14G1209, TWI14G0913, TWI15G1228, TWI60G1074, TWI81G0208
